D-ribose degradation in Austwickia chelonae NBRC 105200

Class: Carbohydrate metabolism. Proteins placed by automatic annotation (unreviewed entries).

Sub-pathway: D-ribose 5-phosphate from beta-D-ribopyranose
Step 2 of 2: ribokinase (EC 2.7.1.15). Genes: rbsK (AUCHE_16_00210, K6VTF0)
  D-ribose + ATP = D-ribose 5-phosphate + ADP + H(+) [RHEA:13697]

Not placed at a step:
Member: deoxyribokinase (EC 2.7.1.229). Genes: rbsK (AUCHE_01_01060, K6VIK1)
  2-deoxy-D-ribose + ATP = 2-deoxy-D-ribose 5-phosphate + ADP + H(+) [RHEA:30871]
